Pathway: Arginine and proline metabolism - Rhodococcus rhodochrous
KEGG pathway rrt00330
Organism: Rhodococcus rhodochrous (Prokaryotes > Bacteria > Actinomycetota > Rhodococcus)
Projected from a reference pathway through KEGG orthologs, so not all of it need apply to this organism.
Class: Metabolism > Amino acid metabolism

[Proline biosynthesis, glutamate => proline (module M00015, complete in this genome)]
1. L-Glutamate => L-Glutamyl 5-phosphate. ATP + L-Glutamate <=> ADP + L-Glutamyl 5-phosphate (R00239, EC 2.7.2.11). Catalysed by glutamate 5-kinase: proB (4535765_01868).
2. L-Glutamyl 5-phosphate => L-Glutamate 5-semialdehyde. L-Glutamate 5-semialdehyde + Orthophosphate + NADP+ <=> L-Glutamyl 5-phosphate + NADPH + H+ (R03313, EC 1.2.1.41). Catalysed by glutamate-5-semialdehyde dehydrogenase: proA_2 (4535765_03142).
3. L-Glutamate 5-semialdehyde <=> (S)-1-Pyrroline-5-carboxylate. L-Glutamate 5-semialdehyde <=> (S)-1-Pyrroline-5-carboxylate + H2O (R03314). Non-enzymatic.
4. (S)-1-Pyrroline-5-carboxylate <=> L-Proline. L-Proline + NADP+ <=> (S)-1-Pyrroline-5-carboxylate + NADPH + H+ (R01251, EC 1.5.1.2). Catalysed by pyrroline-5-carboxylate reductase: proC (4535765_03693).

[Proline degradation, proline => glutamate (module M00970, complete in this genome)]
1. L-Proline => (S)-1-Pyrroline-5-carboxylate. L-Proline + Quinone <=> (S)-1-Pyrroline-5-carboxylate + Hydroquinone (R01253, EC 1.5.5.2). Catalysed by RHH-type transcriptional regulator, proline utilization regulon repressor / proline dehydrogenase / delta 1-pyrroline-5-carboxylate dehydrogenase: rocA (4535765_04180).
2. (S)-1-Pyrroline-5-carboxylate <=> L-Glutamate 5-semialdehyde. L-Glutamate 5-semialdehyde <=> (S)-1-Pyrroline-5-carboxylate + H2O (R03314). Non-enzymatic.
3. L-Glutamate 5-semialdehyde => L-Glutamate. L-Glutamate 5-semialdehyde + NADP+ + H2O <=> L-Glutamate + NADPH + H+ (R13148, EC 1.2.1.88). Catalysed by RHH-type transcriptional regulator, proline utilization regulon repressor / proline dehydrogenase / delta 1-pyrroline-5-carboxylate dehydrogenase: rocA.

[Further reactions]
- N4-Acetylaminobutanal => 4-Acetamidobutanoate. N4-Acetylaminobutanal + NAD+ + H2O <=> 4-Acetamidobutanoate + NADH + H+ (R05050, EC 1.2.1.3). Catalysed by aldehyde dehydrogenase (NAD+): betB_1 (4535765_00362), 4535765_00823, 4535765_01616, xylC_3 (4535765_02377), 4535765_04216, 4535765_04318, gbsA (4535765_04333).
- (S)-1-Pyrroline-5-carboxylate <=> L-Proline. L-Proline + NAD+ <=> (S)-1-Pyrroline-5-carboxylate + NADH + H+ (R01248, EC 1.5.1.2). Catalysed by pyrroline-5-carboxylate reductase: proC.
- 4-Guanidinobutanamide => 4-Guanidinobutanoate. 4-Guanidinobutanamide + H2O <=> 4-Guanidinobutanoate + Ammonia (R03180, EC 3.5.1.4). Catalysed by amidase: gatA_3 (4535765_01846), gatA_4 (4535765_03096), nylA (4535765_03199), gatA_8 (4535765_04474).
- 4-Aminobutyraldehyde => 4-Aminobutanoate. 4-Aminobutyraldehyde + NADP+ + H2O <=> 4-Aminobutanoate + NADPH + H+ (R01986, EC 1.2.1.3). Catalysed by aldehyde dehydrogenase (NAD+): betB_1, 4535765_00823, 4535765_01616, xylC_3, 4535765_04216, 4535765_04318, gbsA.
- 4-Aminobutyraldehyde => 4-Aminobutanoate. 4-Aminobutyraldehyde + NAD+ + H2O <=> 4-Aminobutanoate + NADH + H+ (R02549, EC 1.2.1.3). Catalysed by aldehyde dehydrogenase (NAD+): betB_1, 4535765_00823, 4535765_01616, xylC_3, 4535765_04216, 4535765_04318, gbsA.
- Putrescine => 4-Aminobutyraldehyde. Putrescine + Pyruvate <=> 4-Aminobutyraldehyde + L-Alanine (R08714, EC 2.6.1.113). Catalysed by putrescine---pyruvate transaminase: 4535765_02043.
- Creatinine <=> Creatine. Creatinine + H2O <=> Creatine (R01884, EC 3.5.2.10). Catalysed by creatinine amidohydrolase: crnA_2 (4535765_03816).
- N-Methylhydantoin <=> N-Carbamoylsarcosine. ATP + N-Methylhydantoin + 2 H2O <=> ADP + Orthophosphate + N-Carbamoylsarcosine (R03187, EC 3.5.2.14). Catalysed by N-methylhydantoinase A: acxA (4535765_04466); N-methylhydantoinase B: hyuB (4535765_04465).
- L-Glutamate 5-semialdehyde => L-Glutamate. L-Glutamate 5-semialdehyde + NAD+ + H2O <=> L-Glutamate + NADH + H+ (R00245, EC 1.2.1.88). Catalysed by RHH-type transcriptional regulator, proline utilization regulon repressor / proline dehydrogenase / delta 1-pyrroline-5-carboxylate dehydrogenase: rocA.
- (S)-1-Pyrroline-5-carboxylate => L-Glutamate. (S)-1-Pyrroline-5-carboxylate + NAD+ + 2 H2O <=> L-Glutamate + NADH + H+ (R00707, EC 1.2.1.88). Catalysed by RHH-type transcriptional regulator, proline utilization regulon repressor / proline dehydrogenase / delta 1-pyrroline-5-carboxylate dehydrogenase: rocA.
- L-1-Pyrroline-3-hydroxy-5-carboxylate => Hydroxyproline. Hydroxyproline + NAD+ <=> L-1-Pyrroline-3-hydroxy-5-carboxylate + NADH + H+ (R03291, EC 1.5.1.2). Catalysed by pyrroline-5-carboxylate reductase: proC.
- L-1-Pyrroline-3-hydroxy-5-carboxylate => Hydroxyproline. Hydroxyproline + NADP+ <=> L-1-Pyrroline-3-hydroxy-5-carboxylate + NADPH + H+ (R03293, EC 1.5.1.2). Catalysed by pyrroline-5-carboxylate reductase: proC.
- L-4-Hydroxyglutamate semialdehyde => L-erythro-4-Hydroxyglutamate. L-erythro-4-Hydroxyglutamate + NADH + H+ <=> L-4-Hydroxyglutamate semialdehyde + NAD+ + H2O (R05051, EC 1.2.1.88). Catalysed by RHH-type transcriptional regulator, proline utilization regulon repressor / proline dehydrogenase / delta 1-pyrroline-5-carboxylate dehydrogenase: rocA.
- L-1-Pyrroline-3-hydroxy-5-carboxylate => L-erythro-4-Hydroxyglutamate. L-1-Pyrroline-3-hydroxy-5-carboxylate + NAD+ + 2 H2O <=> L-erythro-4-Hydroxyglutamate + NADH + H+ (R04444, EC 1.2.1.88). Catalysed by RHH-type transcriptional regulator, proline utilization regulon repressor / proline dehydrogenase / delta 1-pyrroline-5-carboxylate dehydrogenase: rocA.
- L-1-Pyrroline-3-hydroxy-5-carboxylate => L-erythro-4-Hydroxyglutamate. L-1-Pyrroline-3-hydroxy-5-carboxylate + NADP+ + 2 H2O <=> L-erythro-4-Hydroxyglutamate + NADPH + H+ (R04445, EC 1.2.1.88). Catalysed by RHH-type transcriptional regulator, proline utilization regulon repressor / proline dehydrogenase / delta 1-pyrroline-5-carboxylate dehydrogenase: rocA.
- Peptide => L-Proline. Peptide + H2O <=> L-Proline + Peptide (R00135, EC 3.4.11.5). Catalysed by proline iminopeptidase: pip_1 (4535765_03041).

[Other genes on the map]
- gbh (4535765_01566): guanidinobutyrase [K25365; EC 3.5.3.7, 3.5.3.10]

[Modules complete in this genome]
- Proline biosynthesis, glutamate => proline (M00015)
- Proline degradation, proline => glutamate (M00970)
